One subsystem of EMBL GEMs Chryseobacterium indologenes AA5, a genome-scale metabolic model of Chryseobacterium indologenes AA5: 5 reactions and 5 genes.
The model file names no subsystems; reactions are grouped by the subsystem or pathway that their identifiers have in BiGG, VMH, KEGG or MetaCyc, so a group may be only a fragment of its pathway.

reaction | equation | compartment | EC | gene rule | PMID
Glutaminase | L-Glutamine + H2O -> L-Glutamate + Ammonium | periplasm | 6.3.5.5 | WP_079240590.1 | -
Glutamine synthetase | ATP + L-Glutamate + Ammonium -> ADP + L-Glutamine + H+ + Phosphate | cytosol | 6.3.1.2 | WP_034691727.1 | -
Glutaminase | L-Glutamine + H2O -> L-Glutamate + Ammonium | cytosol | 6.3.5.5 | WP_079243569.1 or WP_099049852.1 | -
Glutamate dehydrogenase  NAD | L-Glutamate + H2O + NAD+ -> 2-Oxoglutarate + H+ + NADH + Ammonium | cytosol | 1.4.1.4 | WP_079243812.1 | -
Glutamate dehydrogenase (NADP) | L-Glutamate + H2O + NADP+ <-> 2-Oxoglutarate + H+ + NADPH + Ammonium | cytosol | 1.4.1.4 | WP_079243812.1 | -

Subsystem: Glutamate metabolism